Proline biosynthesis in Candidatus Methylospira mobilis Shm1

Genome GCF_009498235.1 (Gammaproteobacteria); 3 of 4 orthologous groups present.

- ProB, Glutamate 5-kinase (COG0263; EC 2.7.2.11): F6R98_RS16165 (WP_153249934.1, 374 aa)
  L-glutamate + ATP = L-glutamyl 5-phosphate + ADP
- ProA, Gamma-glutamyl phosphate reductase (COG0014; EC 1.2.1.41): F6R98_RS10860 (WP_153249036.1, 420 aa)
  L-glutamate 5-semialdehyde + phosphate + NADP(+) = L-glutamyl 5-phosphate + NADPH + H(+)
- ProC, Pyrroline-5-carboxylate reductase (COG0345; EC 1.5.1.2): F6R98_RS15505 (WP_153249826.1, 275 aa)
  (1) L-proline + NAD(+) = (S)-1-pyrroline-5-carboxylate + NADH + 2 H(+). (2) L-proline + NADP(+) = (S)-1-pyrroline-5-carboxylate + NADPH + 2 H(+)
Not found in this genome: OCDMu (COG2423)
